Cell cycle organisation > cell cycle control > regulation > MuvB/DREAM regulatory complexes > component ALY
Vaccinium macrocarpon, MapMan bin assignment (PLAZA 5.0)

Identifier: 13.1.2.1.1
Parent bin: Cell cycle organisation > cell cycle control > regulation > MuvB/DREAM regulatory complexes

Genes assigned to this bin (2):
- vmacro04970
- vmacro08123
